Protoheme biosynthesis in Anoxybacillus suryakundensis

Class: Porphyrin-containing compound metabolism. Proteins placed by automatic annotation (unreviewed entries).

Member: coproporphyrinogen III oxidase (coproporphyrin-forming) (EC 1.3.3.15). Genes: Ga0061060_10376 (A0A0K6GL80)
  coproporphyrinogen III + 3 O2 = coproporphyrin III + 3 H2O2 [RHEA:43436]
Member: coproporphyrin ferrochelatase (EC 4.99.1.9). Genes: cpfC (Ga0061060_10375, A0A0K6GKM0)
  Fe-coproporphyrin III + 2 H(+) = coproporphyrin III + Fe(2+) [RHEA:49572]
